MapMan bin: RNA processing > pre-mRNA splicing > spliceosome assembly and disassembly > RNA helicase activities > RNA helicase (Prp28)
Species: Zoysia japonica ssp. nagirizaki
Database: MapMan bin assignment (PLAZA 5.0)
Identifier: 16.2.7.1.3
Parent bin: RNA processing > pre-mRNA splicing > spliceosome assembly and disassembly > RNA helicase activities

Genes assigned to this bin (1):
- Zjn_sc00013.1.g01770.1.sm.mk
